NAD(+) biosynthesis in Chloropsis cyanopogon

Class: Cofactor biosynthesis. Proteins placed by automatic annotation (unreviewed entries).

Sub-pathway: nicotinate D-ribonucleotide from nicotinate
Step 1 of 1: nicotinate phosphoribosyltransferase (EC 6.3.4.21). Genes: Naprt (CHLCYA_R11132, A0A852AVL7)
  5-phospho-alpha-D-ribose 1-diphosphate + nicotinate + ATP + H2O = nicotinate beta-D-ribonucleotide + ADP + phosphate + diphosphate [RHEA:36163]

Sub-pathway: deamido-NAD(+) from nicotinate D-ribonucleotide
Step 1 of 1: nicotinate-nucleotide adenylyltransferase (EC 2.7.7.18); nicotinamide-nucleotide adenylyltransferase (EC 2.7.7.1). Genes: Nmnat3 (CHLCYA_R03473, A0A852BGQ5), Nmnat1 (CHLCYA_R00170, A0A852BL46)
  nicotinate beta-D-ribonucleotide + ATP + H(+) = deamido-NAD(+) + diphosphate [RHEA:22860]
  beta-nicotinamide D-ribonucleotide + ATP + H(+) = diphosphate + NAD(+) [RHEA:21360]

Not placed at a step:
Other members. Genes: Nadsyn1 (CHLCYA_R01339, A0A852B0C1), Qprt (CHLCYA_R07750, A0A852BNA2)
